Organism: Selaginella moellendorffii
Source: MapMan bin assignment (PLAZA 5.0)

Genes assigned to this bin (1):
- SMO358G0353

MapMan bin: External stimuli response > light > UV-B light > photoreceptor (UVR8)
Identifier: 26.1.3.1
Parent bin: External stimuli response > light > UV-B light
